Organism: Ricinus communis
Source: CastorbeanCyc enzyme list, placed on PMN pathways by enzyme name (computationally predicted pathway/genome database)

Reactions in order:
1. acetyl-CoA + spermine => N1-acetylspermine + coenzyme A + H+ (EC 2.3.1.57)
   no enzyme is linked to this step in the database
2. N1-acetylspermine + dioxygen + H2O => spermidine + 3-acetamidopropanal + hydrogen peroxide (EC 1.5.3.13)
   enzyme: N1-acetylspermine oxidase, encoded by 30147.T000237
3. spermine + dioxygen + H2O => spermidine + 3-aminopropanal + hydrogen peroxide (EC 1.5.3.17, 1.5.3.16)
   enzyme: spermine oxidase, encoded by 29912.T000052, 29080.T000008, 30091.T000013, 29634.T000089, 30147.T000237, 30170.T000552, 29745.T000014, 29769.T000004, 29864.T000035
4. acetyl-CoA + spermidine => N1-acetylspermidine + H+ + coenzyme A (EC 2.3.1.57)
   enzyme: diamine N-acetyltransferase, encoded by 29330.T000003, 32401.T000002, 35135.T000001
   follows step 2
5. N1-acetylspermidine + dioxygen + H2O => putrescine + 3-acetamidopropanal + hydrogen peroxide (EC 1.5.3.13, 1.5.3.17)
   enzyme: N1-acetylspermidine oxidase, encoded by 29912.T000052, 29080.T000008, 30091.T000013, 29634.T000089, 30170.T000552, 29745.T000014, 29769.T000004, 29864.T000035

Genes (12): 30147.T000237, 29912.T000052, 29080.T000008, 30091.T000013, 29634.T000089, 30170.T000552, 29745.T000014, 29769.T000004, 29864.T000035, 29330.T000003, 32401.T000002, 35135.T000001

The pathway described above is: spermine and spermidine degradation I

Identifier: PWY-6117
Synonyms: polyamine degradation I
Pathway class: Spermine and Spermidine Degradation
Expected taxonomic range: Opisthokonta; Apicomplexa
References: PMID 13678416, 16756494, 15221502, 17371265

Summary (from the reference record of this pathway):
General Background Polyamines such as spermine and spermidine are required for normal cellular function through their interaction with cellular macromolecules. They are critical regulators of cell growth, differentiation and death. Their metabolism is complex and many mechanisms regulate their levels to maintain polyamine homeostasis, including transcriptional, translational and post-translational regulation. Polyamine research has been of particular interest in the development of drugs to treat parasitic infections and cancer. Polyamines are found in all forms of life with the exception of the Methanobacteriales and Halobacteriales orders of archaea. In eukaryotic cells, the three polyamines spermine, spermidine and putrescine are biosynthesized from L-arginine (via L-ornithine) and L-methionine (see pathways spermine biosynthesis, spermidine biosynthesis I and putrescine biosynthesis III). Their degradation has been described as a retroconversion (or counter-conversion) of the biosynthetic process. Reviewed in [PMID 13678416] and [PMID 16756494]. Also see putrescine degradation III. About This Pathway In mammalian cells, the main mechanism for spermine and spermidine degradation involves the use of acetyl-CoA to convert them to N1-acetylated derivatives in the cytosol (a rate-limiting, or regulatory step) controlled by the inducible enzyme spermidine/spermine N1-acetyltransferase. This is followed by oxidation of the N1-acetylated derivatives in perosxisomes by a peroxisomal polyamine oxidase that has a preference for acetylated substrates. In addition, a cytosolic spermine oxidase degrades spermine to spermidine. The 3-aminopropanal formed in this reaction is an intermediate in β-alanine biosynthesis (see β-alanine biosynthesis I and β-alanine biosynthesis). The metabolic fate of 3-acetamidopropanal is unclear, although it may be metabolized within peroxisomes by aldehyde and alcohol dehydrogenases and may give rise to β-alanine via EC 3.5.1.21 (reviewed in [PMID 15221502]). Hydrogen peroxide may be degraded by peroxisomal catalase. In addition to their retroconversion to spermidine or putrescine, the N1-acetylated derivatives are also be exported from normal cells into the extracellular environment, as is putrescine. However, they are found in high concentration inside cancer cells, which links altered polyamine metabolism with carcinogenesis. This is an active field of research. The direct conversion of spermine to spermidine without acetylation, via spermine oxidase, is a more recent discovery and its significance to polyamine metabolism is under investigation. Reviewed in [PMID 13678416, 16756494] and [PMID 17371265].
